Dimethylallyl diphosphate biosynthesis in Moschus moschiferus

Class: Isoprenoid biosynthesis. Proteins placed by automatic annotation (unreviewed entries).

Sub-pathway: dimethylallyl diphosphate from isopentenyl diphosphate
Step 1 of 1: isopentenyl-diphosphate Delta-isomerase (EC 5.3.3.2). Genes: IDI1 (A0A8C6DHV9)
  isopentenyl diphosphate = dimethylallyl diphosphate [RHEA:23284]
